Coenzyme A biosynthesis in Treponema succinifaciens DSM 2489

Class: Cofactor biosynthesis. Proteins placed by automatic annotation (unreviewed entries).

Sub-pathway: CoA from (R)-pantothenate
Step 1 of 5: pantothenate kinase (EC 2.7.1.33). Genes: coaX (Tresu_1135, F2NXG8)
  (R)-pantothenate + ATP = (R)-4'-phosphopantothenate + ADP + H(+) [RHEA:16373]
Step 3 of 5: phosphopantothenoylcysteine decarboxylase (EC 4.1.1.36); phosphopantothenate--cysteine ligase (CTP) (EC 6.3.2.5). Genes: coaBC (Tresu_2360, F2NXL7)
  N-[(R)-4-phosphopantothenoyl]-L-cysteine + H(+) = (R)-4'-phosphopantetheine + CO2 [RHEA:16793]
  (R)-4'-phosphopantothenate + L-cysteine + CTP = N-[(R)-4-phosphopantothenoyl]-L-cysteine + CMP + diphosphate + H(+) [RHEA:19397]
Step 4 of 5: pantetheine-phosphate adenylyltransferase (EC 2.7.7.3). Genes: coaD (Tresu_1212, F2NY99)
  (R)-4'-phosphopantetheine + ATP + H(+) = 3'-dephospho-CoA + diphosphate [RHEA:19801]
